Organism: Paraglaciecola psychrophila 170. Proteins placed by automatic annotation (unreviewed entries).

Sub-pathway: acetyl-CoA from acetate
Step 1 of 2: acetate kinase (EC 2.7.2.1). Genes: ackA (C427_2022, K6ZX25)
  acetate + ATP = acetyl phosphate + ADP [RHEA:11352]
Step 2 of 2: phosphate acetyltransferase (EC 2.3.1.8). Genes: C427_2021 (K7AE01)
  acetyl-CoA + phosphate = acetyl phosphate + CoA [RHEA:19521]

Pathway: acetyl-CoA biosynthesis (metabolic intermediate biosynthesis) in Paraglaciecola psychrophila 170.
